A KEGG organism pathway
Organism: Phytophthora infestans (Eukaryotes > Protists > Stramenopiles > Oomycetes)
Genes are placed on KEGG's reference pathway by orthology. The organism may not use every step.

[Reactions]
* Phosphatidylcholine <=> Arachidonate. Phosphatidylcholine + H2O <=> 1-Acyl-sn-glycero-3-phosphocholine + Arachidonate (R01317, EC 3.1.1.4). Catalysed by TAG lipase / steryl ester hydrolase / phospholipase A2 / LPA acyltransferase: PITG_03002, PITG_09954, PITG_19790.
* Prostaglandin F2alpha => 15-Keto-prostaglandin F2alpha. Prostaglandin F2alpha + NAD+ <=> 15-Keto-prostaglandin F2alpha + NADH + H+ (R02683, EC 1.1.1.141). Catalysed by 15-hydroxyprostaglandin dehydrogenase (NAD): PITG_02428.
* Prostaglandin H2 <=> Prostaglandin E2 (R02265, EC 5.3.99.3). Catalysed by microsomal prostaglandin-E synthase 2: PITG_11458.
* Prostaglandin E2 => (5Z,13E)-11alpha-Hydroxy-9,15-dioxoprost-5,13-dienoate. Prostaglandin E2 + NAD+ <=> (5Z,13E)-11alpha-Hydroxy-9,15-dioxoprost-5,13-dienoate + NADH + H+ (R02580, EC 1.1.1.141). Catalysed by 15-hydroxyprostaglandin dehydrogenase (NAD): PITG_02428.
* (5Z,13E)-11alpha-Hydroxy-9,15-dioxoprost-5,13-dienoate => (5Z)-11alpha-Hydroxy-9,15-dioxoprostanoate. (5Z)-11alpha-Hydroxy-9,15-dioxoprostanoate + NAD+ <=> (5Z,13E)-11alpha-Hydroxy-9,15-dioxoprost-5,13-dienoate + NADH + H+ (R04556, EC 1.3.1.48). Catalysed by prostaglandin reductase 3: PITG_16073.
* (5Z,13E)-11alpha-Hydroxy-9,15-dioxoprost-5,13-dienoate => (5Z)-11alpha-Hydroxy-9,15-dioxoprostanoate. (5Z)-11alpha-Hydroxy-9,15-dioxoprostanoate + NADP+ <=> (5Z,13E)-11alpha-Hydroxy-9,15-dioxoprost-5,13-dienoate + NADPH + H+ (R04557, EC 1.3.1.48). Catalysed by prostaglandin reductase 3: PITG_16073.
* Prostaglandin H2 <=> Prostaglandin D2 (R02266, EC 5.3.99.2). Catalysed by prostaglandin-H2 D-isomerase / glutathione transferase: PITG_03228, PITG_03229, PITG_05577, PITG_05580, PITG_05581, PITG_05582, PITG_05583, PITG_09238, PITG_22257.
* Leukotriene A4 => Leukotriene B4. Leukotriene A4 + H2O <=> Leukotriene B4 (R03057, EC 3.3.2.6). Catalysed by leukotriene-A4 hydrolase: PITG_15392, PITG_15413, PITG_21284, PITG_21860.
* Leukotriene B4 => 12-Keto-leukotriene B4. Leukotriene B4 + NAD+ <=> 12-Keto-leukotriene B4 + H+ + NADH (R03863, EC 1.3.1.48). Catalysed by prostaglandin reductase 3: PITG_16073.
* Leukotriene B4 => 12-Keto-leukotriene B4. Leukotriene B4 + NADP+ <=> 12-Keto-leukotriene B4 + H+ + NADPH (R03864, EC 1.3.1.48). Catalysed by prostaglandin reductase 3: PITG_16073.
* 14,15-EET => 14,15-DHET. 14,15-EET + H2O <=> 14,15-DHET (R07108, EC 3.3.2.10). Catalysed by soluble epoxide hydrolase / lipid-phosphate phosphatase: PITG_11920, PITG_11922, PITG_15955, PITG_15956.
* 11,12-EET => 11,12-DHET. 11,12-EET + H2O <=> 11,12-DHET (R07109, EC 3.3.2.10). Catalysed by soluble epoxide hydrolase / lipid-phosphate phosphatase: PITG_11920, PITG_11922, PITG_15955, PITG_15956.
* 8,9-EET => 8,9-DHET. 8,9-EET + H2O <=> 8,9-DHET (R07110, EC 3.3.2.10). Catalysed by soluble epoxide hydrolase / lipid-phosphate phosphatase: PITG_11920, PITG_11922, PITG_15955, PITG_15956.
* 5,6-EET => 5,6-DHET. 5,6-EET + H2O <=> 5,6-DHET (R07111, EC 3.3.2.10). Catalysed by soluble epoxide hydrolase / lipid-phosphate phosphatase: PITG_11920, PITG_11922, PITG_15955, PITG_15956.

This pathway is Arachidonic acid metabolism - Phytophthora infestans.
KEGG pathway pif00590
Class: Metabolism > Lipid metabolism
